Organism: Tarenaya hassleriana
Source: MapMan bin assignment (PLAZA 5.0)

Serine O-alpha-galactosyltransferase (1):
THA.LOC104821108

Beta-1,2-arabinosyltransferase (2):
THA.LOC104806383, THA.LOC104809052

Beta-1,3-arabinofuranosyltransferase (2):
THA.LOC104798529, THA.LOC104814389

MapMan bin: Cell wall organisation > cell wall proteins > hydroxyproline-rich glycoprotein activities > extensin activities > extensin glycosylation
Identifier: 21.4.1.3.3
Parent bin: Cell wall organisation > cell wall proteins > hydroxyproline-rich glycoprotein activities > extensin activities
Child terms with annotated genes: Cell wall organisation > cell wall proteins > hydroxyproline-rich glycoprotein activities > extensin activities > extensin glycosylation > extensin serine O-alpha-galactosyltransferase (1); Cell wall organisation > cell wall proteins > hydroxyproline-rich glycoprotein activities > extensin activities > extensin glycosylation > extensin beta-1,2-arabinosyltransferase (2); Cell wall organisation > cell wall proteins > hydroxyproline-rich glycoprotein activities > extensin activities > extensin glycosylation > extensin beta-1,3-arabinofuranosyltransferase (XEG113) (2)
